4 hydroxyphenylacetate catabolism in Nostoc piscinale CENA21
Subsystem of EMBL GEMs Nostoc piscinale CENA21, a genome-scale metabolic model of Nostoc piscinale CENA21. It holds 7 reactions and 2 genes.
The model file names no subsystems; reactions are grouped by the subsystem or pathway that their identifiers have in BiGG, VMH, KEGG or MetaCyc, so a group may be only a fragment of its pathway.

- FADH2 + O2 + 4-Hydroxyphenylacetate -> FAD + H2O + 3-4-Dihydroxyphenylacetate in the cytosol. 4 hydroxyphenylacetate 3 monooxygenase FADH2 (EC 1.14.14.9), no gene assigned.
- O2 + 3-4-Dihydroxyphenylacetate -> H+ + 2-Hydroxy-5-carboxymethylmuconate-Semialdehyde in the cytosol. 3 4 dihydroxyphenylacetate 2 3 dioxygenase (EC 1.13.11.15), encoded by WP_062289303.1.
- H2O + NAD+ + 2-Hydroxy-5-carboxymethylmuconate-Semialdehyde -> 2 H+ + NADH + 5-Carboxymethyl-2-hydroxymuconate in the cytosol. 4 carboxy 2 hydroxymuconate 6 semialdehyde dehydrogenase (EC 1.2.1.60), no gene assigned.
- 5-Carboxymethyl-2-hydroxymuconate -> 5-Carboxy-2-oxohept-3-enedioate in the cytosol. 5 carboxymethyl 2 hydroxymuconate delta isomerase (EC 5.3.3.10), no gene assigned.
- H+ + 5-Carboxy-2-oxohept-3-enedioate -> CO2 + 2-Hydroxyhepta-2-4-dienedioate in the cytosol. 5 carboxy 2 oxohept 3 enedioate decarboxylation, encoded by WP_062287752.1.
- H2O + 2-Hydroxyhepta-2-4-dienedioate -> 4-Hydroxy-2-ketopimelate in the cytosol. 2hh24dd hydratase, no gene assigned.
- 4-Hydroxy-2-ketopimelate -> Pyruvate + Succinic semialdehyde in the cytosol. 4h2kpi Lyase (EC 4.1.2.52), no gene assigned.